triacylglycerol degradation

Organism: Solanum melongena
Source: EggplantCyc enzyme list, placed on PMN pathways by enzyme name (computationally predicted pathway/genome database)

Steps:
1. a triacyl-sn-glycerol + H2O => a 1,2-diacyl-sn-glycerol + a fatty acid + H+ (EC 3.1.1.34, 3.1.1.3; TRIACYLGLYCEROL-LIPASE-RXN)
   enzyme: TGL1, encoded by SME2.5_12240.1_G00001.1, SME2.5_01764.1_G00007.1, SME2.5_01764.1_G00008.1, SME2.5_12314.1_G00001.1, SME2.5_01801.1_G00003.1, SME2.5_00041.1_G00011.1, SME2.5_01829.1_G00004.1, SME2.5_01841.1_G00007.1, SME2.5_12966.1_G00002.1, SME2.5_01946.1_G00001.1, SME2.5_13964.1_G00002.1, SME2.5_02049.1_G00004.1, SME2.5_14352.1_G00002.1, SME2.5_02117.1_G00007.1, SME2.5_02187.1_G00011.1, SME2.5_15698.1_G00002.1, SME2.5_02330.1_G00002.1, SME2.5_02353.1_G00001.1, SME2.5_00097.1_G00012.1, SME2.5_00098.1_G00007.1, SME2.5_00098.1_G00008.1, SME2.5_02500.1_G00007.1, SME2.5_18715.1_G00002.1, SME2.5_00113.1_G00017.1, SME2.5_02762.1_G00004.1, SME2.5_26786.1_G00001.1, SME2.5_03122.1_G00005.1, SME2.5_00162.1_G00018.1, SME2.5_00168.1_G00017.1, SME2.5_00171.1_G00019.1, SME2.5_03266.1_G00001.1, SME2.5_00186.1_G00012.1, SME2.5_03398.1_G00002.1, SME2.5_03415.1_G00011.1, SME2.5_03422.1_G00001.1, SME2.5_03681.1_G00010.1, SME2.5_00230.1_G00020.1, SME2.5_03810.1_G00008.1, SME2.5_03915.1_G00001.1, SME2.5_03915.1_G00002.1, SME2.5_00254.1_G00009.1, SME2.5_03930.1_G00002.1, SME2.5_00284.1_G00003.1, SME2.5_04090.1_G00002.1, SME2.5_04194.1_G00001.1, SME2.5_04194.1_G00002.1, SME2.5_04267.1_G00003.1, SME2.5_00353.1_G00008.1, SME2.5_04696.1_G00007.1, SME2.5_04720.1_G00004.1, SME2.5_04812.1_G00001.1, SME2.5_04844.1_G00005.1, SME2.5_00416.1_G00011.1, SME2.5_00420.1_G00001.1, SME2.5_00468.1_G00005.1, SME2.5_05267.1_G00006.1, SME2.5_05379.1_G00005.1, SME2.5_05506.1_G00004.1, SME2.5_00546.1_G00003.1, SME2.5_00669.1_G00005.1, SME2.5_06212.1_G00002.1, SME2.5_06341.1_G00001.1, SME2.5_06367.1_G00005.1, SME2.5_06367.1_G00006.1, SME2.5_06452.1_G00004.1, SME2.5_00759.1_G00021.1, SME2.5_00785.1_G00010.1, SME2.5_00803.1_G00015.1, SME2.5_00827.1_G00001.1, SME2.5_06902.1_G00001.1, SME2.5_06902.1_G00002.1, SME2.5_07058.1_G00001.1, SME2.5_00925.1_G00011.1, SME2.5_07648.1_G00002.1, SME2.5_01146.1_G00007.1, SME2.5_01191.1_G00009.1, SME2.5_01497.1_G00012.1, SME2.5_00011.1_G00024.1, SME2.5_01563.1_G00004.1, SME2.5_01685.1_G00005.1, SME2.5_11742.1_G00002.1, SME2.5_12017.1_G00002.1
   enzyme: TriacylGlycerol Lipase, encoded by SME2.5_02691.1_G00005.1
2. a 1,2-diacyl-sn-glycerol + H2O => a 2-acylglycerol + a fatty acid + H+ (EC 3.1.1.116, 3.1.1.79, 3.1.1.34; RXN-1602)
   no enzyme is linked to this step in the database
3. a 2-acylglycerol + H2O => glycerol + a fatty acid + H+ (EC 3.1.1.23, 3.1.1.79; RXN-7952)
   enzyme: 2-monoacylglycerol acylhydrolase, encoded by SME2.5_02096.1_G00010.1, SME2.5_04794.1_G00009.1, SME2.5_00002.1_G00005.1

Genes (86): SME2.5_12240.1_G00001.1, SME2.5_01764.1_G00007.1, SME2.5_01764.1_G00008.1, SME2.5_12314.1_G00001.1, SME2.5_01801.1_G00003.1, SME2.5_00041.1_G00011.1, SME2.5_01829.1_G00004.1, SME2.5_01841.1_G00007.1, SME2.5_12966.1_G00002.1, SME2.5_01946.1_G00001.1, SME2.5_13964.1_G00002.1, SME2.5_02049.1_G00004.1, SME2.5_14352.1_G00002.1, SME2.5_02117.1_G00007.1, SME2.5_02187.1_G00011.1, SME2.5_15698.1_G00002.1, SME2.5_02330.1_G00002.1, SME2.5_02353.1_G00001.1, SME2.5_00097.1_G00012.1, SME2.5_00098.1_G00007.1, SME2.5_00098.1_G00008.1, SME2.5_02500.1_G00007.1, SME2.5_18715.1_G00002.1, SME2.5_00113.1_G00017.1, SME2.5_02691.1_G00005.1, SME2.5_02762.1_G00004.1, SME2.5_26786.1_G00001.1, SME2.5_03122.1_G00005.1, SME2.5_00162.1_G00018.1, SME2.5_00168.1_G00017.1, SME2.5_00171.1_G00019.1, SME2.5_03266.1_G00001.1, SME2.5_00186.1_G00012.1, SME2.5_03398.1_G00002.1, SME2.5_03415.1_G00011.1, SME2.5_03422.1_G00001.1, SME2.5_03681.1_G00010.1, SME2.5_00230.1_G00020.1, SME2.5_03810.1_G00008.1, SME2.5_03915.1_G00001.1, SME2.5_03915.1_G00002.1, SME2.5_00254.1_G00009.1, SME2.5_03930.1_G00002.1, SME2.5_00284.1_G00003.1, SME2.5_04090.1_G00002.1, SME2.5_04194.1_G00001.1, SME2.5_04194.1_G00002.1, SME2.5_04267.1_G00003.1, SME2.5_00353.1_G00008.1, SME2.5_04696.1_G00007.1, SME2.5_04720.1_G00004.1, SME2.5_04812.1_G00001.1, SME2.5_04844.1_G00005.1, SME2.5_00416.1_G00011.1, SME2.5_00420.1_G00001.1, SME2.5_00468.1_G00005.1, SME2.5_05267.1_G00006.1, SME2.5_05379.1_G00005.1, SME2.5_05506.1_G00004.1, SME2.5_00546.1_G00003.1, SME2.5_00669.1_G00005.1, SME2.5_06212.1_G00002.1, SME2.5_06341.1_G00001.1, SME2.5_06367.1_G00005.1, SME2.5_06367.1_G00006.1, SME2.5_06452.1_G00004.1, SME2.5_00759.1_G00021.1, SME2.5_00785.1_G00010.1, SME2.5_00803.1_G00015.1, SME2.5_00827.1_G00001.1, SME2.5_06902.1_G00001.1, SME2.5_06902.1_G00002.1, SME2.5_07058.1_G00001.1, SME2.5_00925.1_G00011.1, SME2.5_07648.1_G00002.1, SME2.5_01146.1_G00007.1, SME2.5_01191.1_G00009.1, SME2.5_01497.1_G00012.1, SME2.5_00011.1_G00024.1, SME2.5_01563.1_G00004.1, SME2.5_01685.1_G00005.1, SME2.5_11742.1_G00002.1, SME2.5_12017.1_G00002.1, SME2.5_02096.1_G00010.1, SME2.5_04794.1_G00009.1, SME2.5_00002.1_G00005.1

Identifier: LIPAS-PWY
Synonyms: triacylglyceride degradation; triacylglycerol hydrolysis; lipolysis
Pathway class: Fatty Acid and Lipid Degradation
Linked pathways: a 1-monoglyceride -> monoacylglycerol metabolism; a triglyceride -> diacylglycerol and triacylglycerol biosynthesis
Evidence in the reference record: computational

Summary (from the reference record of this pathway):
Triacylglycerol (TAG) degradation is critical to many plants for which lipids rather than carbohydrates are the major seed storage reserves. The breakdown of the seed storage lipid provides carbon skeletons and energy that can drive postgerminative plant growth before the plant root system and photosynthetic capacity are fully established. TAG degradation occurs in the seed oil body where TAG is deposited and stored. The liberated free fatty acids are transported to glyoxysomes where they are converted to acetyl-CoAs via the beta oxidation pathway (fatty acid β-oxidation II (peroxisome)). The acetyl-CoAs are eventually converted to carbohydrates via glyoxylate cycle (superpathway of glyoxylate cycle and fatty acid degradation). It is generally thought that the hydrolytic attack of TAG primarily occurs at the sn-1 or sn-3 positions but not the sn-2 position. Sn-2 monoacylglycerols are naturally racemized to sn-1 monoacylglycerols to be completely hydrolyzed by monoacylglycerol lipases (pg255 in). Despite the importance of the pathway for plants, there is still not much known about the plant enzymes and genes of the pathway, especially di- and mono-acylglycerol lipases. To date, only an Arabidopsis triacylglycerol lipase has been biochemically and genetically proven to play a role in the breakdown of seed storage TAG during seed germination.
